One subsystem of EMBL GEMs Nocardia crassostreae NBRC 100342, a genome-scale metabolic model of Nocardia crassostreae NBRC 100342: 3 reactions and 9 genes.
The model file names no subsystems; reactions are grouped by the subsystem or pathway that their identifiers have in BiGG, VMH, KEGG or MetaCyc, so a group may be only a fragment of its pathway.

1. Acyl-CoA dehydrogenase (butanoyl-CoA), EC 1.3.99.2
   Crotonoyl-CoA + H+ + NADH -> Butanoyl-CoA + NAD+  (cytosol)
   Genes: WP_067536947.1 or WP_067542787.1 or WP_067547270.1

2. Acyl-CoA dehydrogenase (hexanoyl-CoA), EC 1.3.1.44
   H+ + Trans-Hex-2-enoyl-CoA + NADH -> Hexanoyl-CoA (n-C6:0CoA) + NAD+  (cytosol)
   Genes: WP_067536947.1 or WP_067547270.1

3. Fatty acid  CoA ligase  tetradecanoate
   ATP + CoA + Tetradecanoate (n-C14:0) -> AMP + Diphosphate + Tetradecanoyl-CoA (n-C14:0CoA)  (cytosol)
   Genes: WP_067533729.1 or WP_067536430.1 or WP_067536461.1 or WP_067549328.1 or WP_084528779.1 or WP_084529073.1

Subsystem: Fatty Acid Degradation